Pathway: Monobactam biosynthesis - Gemmata sp. SH-PL17
KEGG pathway ges00261
Organism: Gemmata sp. SH-PL17 (Prokaryotes > Bacteria > Planctomycetota > Gemmata)
The steps and any description are KEGG's general ones. This genome's genes are matched to them by orthology.
Class: Metabolism > Biosynthesis of other secondary metabolites

## Reactions
  L-Aspartate => 4-Phospho-L-aspartate. ATP + L-Aspartate <=> ADP + 4-Phospho-L-aspartate (R00480, EC 2.7.2.4). Catalysed by aspartate kinase: lysC (VT84_19845).
  Sulfate => Adenylyl sulfate. ATP + Sulfate <=> Diphosphate + Adenylyl sulfate (R00529, EC 2.7.7.4). Catalysed by bifunctional enzyme CysN/CysC: cysNC (VT84_16010); sulfate adenylyltransferase subunit 2: cysD (VT84_16015).
  Pyruvate + L-Aspartate 4-semialdehyde => (2S,4S)-4-Hydroxy-2,3,4,5-tetrahydrodipicolinate. L-Aspartate 4-semialdehyde + Pyruvate <=> (2S,4S)-4-Hydroxy-2,3,4,5-tetrahydrodipicolinate + H2O (R10147, EC 4.3.3.7). Catalysed by 4-hydroxy-tetrahydrodipicolinate synthase: dapA_1 (VT84_08110), araD (VT84_25835), dapA_4 (VT84_29495).
  (2S,4S)-4-Hydroxy-2,3,4,5-tetrahydrodipicolinate => 2,3,4,5-Tetrahydrodipicolinate. 2,3,4,5-Tetrahydrodipicolinate + NAD+ + H2O <=> (2S,4S)-4-Hydroxy-2,3,4,5-tetrahydrodipicolinate + NADH + H+ (R04198, EC 1.17.1.8). Catalysed by 4-hydroxy-tetrahydrodipicolinate reductase: dapB (VT84_26645).
  (2S,4S)-4-Hydroxy-2,3,4,5-tetrahydrodipicolinate => 2,3,4,5-Tetrahydrodipicolinate. 2,3,4,5-Tetrahydrodipicolinate + NADP+ + H2O <=> (2S,4S)-4-Hydroxy-2,3,4,5-tetrahydrodipicolinate + NADPH + H+ (R04199, EC 1.17.1.8). Catalysed by 4-hydroxy-tetrahydrodipicolinate reductase: dapB.

## Other genes on the map
  asd2 (VT84_32245): Aspartate-semialdehyde dehydrogenase 2 [K00133; EC 1.2.1.11]
